Carbohydrate-active enzymes of one genome, by CAZy family (locus or protein name [GenBank protein]).
Glycoside Hydrolases (GH) in 44 proteins; GlycosylTransferases (GT) in 27 proteins; Polysaccharide Lyases (PL) in 1 proteins; Carbohydrate Esterases (CE) in 4 proteins; Auxiliary Activitys (AA) in 1 proteins; Carbohydrate-Binding Modules (CBM) in 8 proteins

GH1
  NCTC7173_00587 (Gmud_2) [VFA47745.1]
  NCTC7173_00352 (Bglh_1) [VFA47515.1]
  NCTC7173_00355 (Bglh_2) [VFA47518.1]
  NCTC7173_00067 (Lacg_1) [VFA47235.1]
  NCTC7173_00577 (Bglh_3) [VFA47735.1]
  NCTC7173_00310 (Gmud_1) [VFA47473.1]
  NCTC7173_00801 (Bglh_4) [VFA47950.1]
  NCTC7173_01976 (BglA) [VFA49072.1]
  NCTC7173_01661 (BglB) [VFA48786.1]
  NCTC7173_02066 (Lacg_2) [VFA49155.1]
GH2
  NCTC7173_01074 (LacL) [VFA48216.1]
GH4
  NCTC7173_00800 (ChbF) [VFA47949.1]
  NCTC7173_01709 (MalH) [VFA48834.1]
GH13
  NCTC7173_00351 (DexB) [VFA47514.1]
  NCTC7173_01315 (MalL) [VFA48451.1]
  NCTC7173_00430 (TreA) [VFA47592.1]
  NCTC7173_02477 [VFA49523.1]
GH23
  NCTC7173_01640 [VFA48766.1]
GH28
  NCTC7173_02273 (PehA) [VFA49352.1]
  NCTC7173_02267 (PehX) [VFA49346.1]
GH32
  NCTC7173_00905 (ScrB) [VFA48051.1]
GH36
  NCTC7173_01073 (Gala2_2) [VFA48215.1]
GH38
  NCTC7173_02291 (MngB) [VFA49370.1]
GH43
  NCTC7173_02125 (XsA) [VFA49212.1]
GH43+CBM91
  NCTC7173_02269 (XynB) [VFA49348.1]
GH51
  NCTC7173_02126 (Abfa_1) [VFA49213.1]
  NCTC7173_02131 (Abfa_2) [VFA49218.1]
GH53+CBM61
  NCTC7173_00070 (GanB) [VFA47238.1]
GH65
  NCTC7173_00392 (Kojp_1) [VFA47554.1]
  NCTC7173_02470 (Kojp_2) [VFA49516.1]
GH73
  NCTC7173_00422 [VFA47584.1]
  NCTC7173_01535 (LytG) [VFA48664.1]
  NCTC7173_02436 [VFA49482.1]
GH73+CBM50
  NCTC7173_01406 [VFA48539.1]
GH73+CBM50+CBM50+CBM50+CBM50+CBM50+CBM50
  NCTC7173_02320 [VFA49398.1]
GH78
  NCTC7173_01338 [VFA48474.1]
GH85
  NCTC7173_00227 (fragment) [VFA47391.1]
GH92
  NCTC7173_02294 [VFA49373.1]
GH105
  NCTC7173_00239 (YesR) [VFA47403.1]
  NCTC7173_02274 (YteR) [VFA49353.1]
GH125
  NCTC7173_02292 [VFA49371.1]
GH170
  NCTC7173_00610 [VFA47764.1]
  NCTC7173_01420 [VFA48553.1]
GT1
  NCTC7173_00828 (fragment) [VFA47975.1]
  NCTC7173_01705 [VFA48830.1]
GT2
  NCTC7173_00832 (Kfoc_1) [VFA47979.1]
  NCTC7173_00275 [VFA47438.1]
  NCTC7173_00833 (SpsA) [VFA47980.1]
  NCTC7173_00533 (YfdH) [VFA47692.1]
  NCTC7173_00372 (PgaC) [VFA47535.1]
  NCTC7173_01811 [VFA48915.1]
  NCTC7173_01832 (WbbL) [VFA48936.1]
  NCTC7173_01830 (Kfoc_3) [VFA48934.1]
  NCTC7173_01818 (IcaA) [VFA48922.1]
  NCTC7173_01814 (HyaD) [VFA48918.1]
GT2+GT2
  NCTC7173_01820 (Kfoc_2) [VFA48924.1]
GT4
  NCTC7173_01777 (PimB) [VFA48882.1]
  NCTC7173_01776 (MfpsA) [VFA48881.1]
GT8
  NCTC7173_01242 (Gspa_2) [VFA48379.1]
  NCTC7173_01241 (Gspa_1) [VFA48378.1]
GT28
  NCTC7173_01863 (MurG) [VFA48965.1]
GT32
  NCTC7173_00830 [VFA47977.1]
GT51
  NCTC7173_01396 (Pona_2) [VFA48529.1]
  NCTC7173_00790 (Pona_1) [VFA47939.1]
  NCTC7173_02288 (Pona_3) [VFA49367.1]
GT119
  NCTC7173_01494 (Ftsw_2) [VFA48624.1]
  NCTC7173_01268 (Ftsw_1) [VFA48404.1]
  NCTC7173_00538 (RodA) [VFA47697.1]
GT125
  NCTC7173_00831 [VFA47978.1]
GTnc
  NCTC7173_01831 [VFA48935.1]
PL9
  NCTC7173_00518 (PelX) [VFA47677.1]
CE4
  NCTC7173_00722 (XynD) [VFA47874.1]
CE8
  NCTC7173_02271 (PemA) (fragment) [VFA49350.1]
CE9
  NCTC7173_01547 (NagA) [VFA48676.1]
CE12
  NCTC7173_02284 (RhgT) [VFA49363.1]
AA10
  NCTC7173_01792 (GbpA) [VFA48897.1]
CBM34+GH13
  NCTC7173_01286 (BbmA) [VFA48422.1]
CBM50
  NCTC7173_00480 [VFA47639.1]
  NCTC7173_01456 (Lysm_1) [VFA48587.1]
  NCTC7173_01556 (Lysm_2) [VFA48684.1]

Together, these records describe Enterococcus faecium 3012STDY6244127.